A KEGG organism pathway
Organism: Pseudothermotoga hypogea (Prokaryotes > Bacteria > Thermotogota > Pseudothermotoga)
Derived from the reference map by orthology, which does not show that the pathway is active here.
Only part of this genome's gene assignments is listed here.

Reactions
  L-Ribulose 5-phosphate <=> D-Xylulose 5-phosphate (R05850, EC 5.1.3.4). Catalysed by L-ribulose-5-phosphate 4-epimerase: AJ81_03685.

Name of this pathway: Ascorbate and aldarate metabolism - Pseudothermotoga hypogea
KEGG pathway phy00053
Class: Metabolism > Carbohydrate metabolism
